Organism: Caldilinea aerophila DSM 14535 NBRC 104270, genome GCF_000281175.1 (Chloroflexota); 11 of 11 orthologous groups of one pathway present.

- PrsA, Phosphoribosylpyrophosphate synthetase (COG0462; EC 2.7.6.1): CLDAP_RS04205 (WP_014432114.1, 318 aa)
  D-ribose 5-phosphate + ATP = 5-phospho-alpha-D-ribose 1-diphosphate + AMP + H(+)
- HisG, ATP phosphoribosyltransferase (COG0040; EC 2.4.2.17): CLDAP_RS18805 (WP_014435031.1, 231 aa)
  1-(5-phospho-beta-D-ribosyl)-ATP + diphosphate = 5-phospho-alpha-D-ribose 1-diphosphate + ATP
- HisI2, Phosphoribosyl-ATP pyrophosphohydrolase (COG0140; EC 3.6.1.31): CLDAP_RS16950 (WP_014434659.1, 92 aa)
  1-(5-phospho-beta-D-ribosyl)-ATP + H2O = 1-(5-phospho-beta-D-ribosyl)-5'-AMP + diphosphate + H(+)
- HisI1, Phosphoribosyl-AMP cyclohydrolase (COG0139; EC 3.5.4.19): CLDAP_RS16945 (WP_014434658.1, 109 aa)
  1-(5-phospho-beta-D-ribosyl)-5'-AMP + H2O = 1-(5-phospho-beta-D-ribosyl)-5-[(5-phospho-beta-D-ribosylamino)methylideneamino]imidazole-4-carboxamide
- HisA, Phosphoribosylformimino-5-aminoimidazole carboxamide ribonucleotide (ProFAR) isomerase (COG0106; EC 5.3.1.16): CLDAP_RS23055 (WP_014434656.1, 420 aa)
  1-(5-phospho-beta-D-ribosyl)-5-[(5-phospho-beta-D-ribosylamino)methylideneamino]imidazole-4-carboxamide = 5-[(5-phospho-1-deoxy-D-ribulos-1-ylimino)methylamino]-1-(5-phospho-beta-D-ribosyl)imidazole-4-carboxamide
- HisF, Imidazole glycerol-phosphate, synthase subunit (COG0107; EC 4.3.2.10): CLDAP_RS16940 (WP_014434657.1, 278 aa)
  5-[(5-phospho-1-deoxy-D-ribulos-1-ylimino)methylamino]-1-(5-phospho-beta-D-ribosyl)imidazole-4-carboxamide + L-glutamine = D-erythro-1-(imidazol-4-yl)glycerol 3-phosphate + 5-amino-1-(5-phospho-beta-D-ribosyl)imidazole-4-carboxamide + L-glutamate + H(+)
- HisH, Imidazole glycerol-phosphate synthase, glutamine amidotransferase subunit (COG0118; EC 4.3.2.10): CLDAP_RS14700 (WP_014434198.1, 233 aa)
  5-[(5-phospho-1-deoxy-D-ribulos-1-ylimino)methylamino]-1-(5-phospho-beta-D-ribosyl)imidazole-4-carboxamide + L-glutamine = D-erythro-1-(imidazol-4-yl)glycerol 3-phosphate + 5-amino-1-(5-phospho-beta-D-ribosyl)imidazole-4-carboxamide + L-glutamate + H(+)
- HisB2, Imidazole glycerol-phosphate dehydratase (COG0131; EC 4.2.1.19): CLDAP_RS11145 (WP_014433483.1, 198 aa)
  D-erythro-1-(imidazol-4-yl)glycerol 3-phosphate = 3-(imidazol-4-yl)-2-oxopropyl phosphate + H2O
- HisB1/GmhB, Histidinol phosphatase, HAD superfamily (COG0241; EC 3.1.3.15): CLDAP_RS18140 (WP_014434898.1, 218 aa)
  L-histidinol phosphate + H2O = L-histidinol + phosphate
- HIS2, Histidinol phosphatase, PHP family (COG1387; EC 3.1.3.15): CLDAP_RS10065 (WP_014433262.1, 260 aa), CLDAP_RS17485 (WP_014434768.1, 597 aa)
  L-histidinol phosphate + H2O = L-histidinol + phosphate
- HisD, Histidinol dehydrogenase (COG0141; EC 1.1.1.23): CLDAP_RS11160 (WP_044276443.1, 440 aa)
  L-histidinol + 2 NAD(+) + H2O = L-histidine + 2 NADH + 3 H(+)

Pathway or system: Histidine biosynthesis.
